A KEGG organism pathway
Organism: Stutzerimonas decontaminans (Prokaryotes > Bacteria > other Gammaproteobacteria > Stutzerimonas)
Derived from the reference map by orthology, which does not show that the pathway is active here.

[Interactions and regulation (reference wiring, genes placed by orthology)]
* UIB01_08205 [cheA]/UIB01_14595 [cheA] activates UIB01_08195 [cheY]/UIB01_14605 [cheY], UIB01_01840 [cheB] group (UIB01_01840 [cheB], UIB01_08210 [cheB], UIB01_14575 [cheB], UIB01_03460 [cheBR]) and UIB01_08765 [cheV]/UIB01_15115 [cheV] by phosphorylation.
* UIB01_01840 [cheB] group activates and inhibits UIB01_00540 [mcp] group (UIB01_00540 [mcp], UIB01_02980 [mcp], UIB01_03110 [mcp], UIB01_03160 [mcp], UIB01_03735 [mcp], UIB01_03785 [mcp], UIB01_05025 [mcp], UIB01_05380 [mcp], UIB01_06235 [mcp], UIB01_06240 [mcp], UIB01_06415 [mcp], UIB01_06435 [mcp], UIB01_10580 [mcp], UIB01_10610 [mcp], UIB01_10925 [mcp], UIB01_11415 [mcp], UIB01_12210 [mcp], UIB01_12585 [mcp], UIB01_12590 [mcp], UIB01_13535 [mcp], UIB01_13880 [mcp], UIB01_14065 [mcp], UIB01_14590 [mcp], UIB01_14610 [mcp], UIB01_19225 [mcp], UIB01_19885 [mcp]) and UIB01_12795 [aer] by demethylation.
* UIB01_12795 [aer] activates the complex of UIB01_08230 [cheW]/UIB01_08235 [cheW]/UIB01_14585 [cheW] + UIB01_08205 [cheA]/UIB01_14595 [cheA].
* UIB01_00540 [mcp] group activates the complex of UIB01_08230 [cheW]/UIB01_08235 [cheW]/UIB01_14585 [cheW] + UIB01_08205 [cheA]/UIB01_14595 [cheA].
* UIB01_08195 [cheY]/UIB01_14605 [cheY] acts indirectly on the complex of fliN/UIB01_21260 [fliN] + UIB01_08135 [fliM]/UIB01_21255 [fliM] + fliG/UIB01_08090 [fliG].
* The complex of fliN/UIB01_21260 [fliN] + UIB01_08135 [fliM]/UIB01_21255 [fliM] + fliG/UIB01_08090 [fliG] acts indirectly on the complex of motC group (motC, UIB01_02235 [motA], UIB01_08455 [motA], UIB01_21175 [motA]) + UIB01_02240 [motB] group (UIB01_02240 [motB], UIB01_08220 [motB], UIB01_08450 [motB], UIB01_21170 [motB]).
* UIB01_01835 [cheR] group (UIB01_01835 [cheR], UIB01_14580 [cheR], UIB01_15110 [cheR], UIB01_03460 [cheBR]) activates and inhibits UIB01_00540 [mcp] group and UIB01_12795 [aer] by methylation.
* UIB01_08200 [cheZ] inhibits UIB01_08195 [cheY]/UIB01_14605 [cheY] by dephosphorylation.
* fliN/UIB01_21260 [fliN] inhibits UIB01_08195 [cheY]/UIB01_14605 [cheY] by dephosphorylation.
* Maltose activates malE.

[Genes]
* UIB01_00540: chemotaxis protein [K03406]
* UIB01_02980: chemotaxis protein [K03406]
* UIB01_03110: chemotaxis protein [K03406]
* UIB01_03160: chemotaxis protein [K03406]
* UIB01_03735: chemotaxis protein [K03406]
* UIB01_03785: chemotaxis protein [K03406]
* UIB01_05025: chemotaxis protein [K03406]
* UIB01_05380: chemotaxis protein [K03406]
* UIB01_06235: chemotaxis protein [K03406]
* UIB01_06240: chemotaxis protein [K03406]
* UIB01_06415: chemotaxis protein [K03406]
* UIB01_06435: chemotaxis protein [K03406]
* UIB01_10580: chemotaxis protein [K03406]
* UIB01_10610: chemotaxis protein [K03406]
* UIB01_10925: chemotaxis protein [K03406]
* UIB01_11415: chemotaxis protein [K03406]
* UIB01_12210: chemotaxis protein [K03406]
* UIB01_12585: chemotaxis protein [K03406]
* UIB01_12590: chemotaxis protein [K03406]
* UIB01_13535: chemotaxis protein [K03406]
* UIB01_13880: chemotaxis protein [K03406]
* UIB01_14065: chemotaxis protein [K03406]
* UIB01_14590: chemotaxis protein [K03406]
* UIB01_14610: chemotaxis protein [K03406]
* UIB01_19225: chemotaxis protein [K03406]
* UIB01_19885: chemotaxis protein [K03406]
* UIB01_12795: chemotaxis protein [K03776]
* malE (UIB01_17720): sugar ABC transporter substrate-binding protein [K10108]
* UIB01_08205: chemotaxis protein CheA [K03407; EC 2.7.13.3]
* UIB01_14595: chemotaxis protein CheA [K03407; EC 2.7.13.3]
* UIB01_08230: chemotaxis protein CheW [K03408]
* UIB01_08235: chemotaxis protein CheW [K03408]
* UIB01_14585: chemotaxis protein CheW [K03408]
* UIB01_08195: histidine kinase [K03413]
* UIB01_14605: chemotaxis protein CheY [K03413]
* UIB01_08200: protein phosphatase [K03414]
* UIB01_01840: chemotaxis protein CheB [K03412; EC 3.1.1.61, 3.5.1.44]
* UIB01_08210: chemotaxis protein CheY [K03412; EC 3.1.1.61, 3.5.1.44]
* UIB01_14575: chemotaxis protein CheY [K03412; EC 3.1.1.61, 3.5.1.44]
* UIB01_03460: chemotaxis protein [K13924; EC 2.1.1.80, 3.1.1.61]
* UIB01_08765: chemotaxis protein CheW [K03415]
* UIB01_15115: chemotaxis protein CheW [K03415]
* UIB01_01835: chemotaxis protein CheR [K00575; EC 2.1.1.80]
* UIB01_14580: SAM-dependent methyltransferase [K00575; EC 2.1.1.80]
* UIB01_15110: chemotaxis protein [K00575; EC 2.1.1.80]
* UIB01_08090: flagellar motor switch protein FliG [K02410]
* fliG (UIB01_21235): flagellar motor switch protein G [K02410]
* UIB01_08135: flagellar motor switch protein FliM [K02416]
* UIB01_21255: hypothetical protein [K02416]
* fliN (UIB01_08140): flagellar motor switch protein [K02417]
* UIB01_21260: flagellar motor switch protein FliN [K02417]
* UIB01_02235: flagellar motor protein MotA [K02556]
* motC (UIB01_08215): flagellar motor protein [K02556]
* UIB01_08455: chemotaxis protein MotA [K02556]
* UIB01_21175: chemotaxis protein [K02556]
* UIB01_02240: flagellar motor protein MotB [K02557]
* UIB01_08220: flagellar motor protein MotD [K02557]
* UIB01_08450: flagellar motor protein MotB [K02557]
* UIB01_21170: membrane protein [K02557]

Name of this pathway: Bacterial chemotaxis - Stutzerimonas decontaminans
KEGG pathway pstu02030
Class: Cellular Processes > Cell motility
